One subsystem of Path2Models BMID000000140318, a genome-scale metabolic model of Brachyspira intermedia (strain ATCC 51140 / PWS/A): 11 reactions and 5 genes.
The model assigns no subsystems; reactions are grouped by the KEGG pathway of their KEGG reaction, so a group may be only a fragment of its pathway. Arrows are two-way because the pipeline did not curate directions.

reaction | equation | compartment | EC | gene rule | PMID
dihydrofolate:NAD+ oxidoreductase | H(+) + NADH(2-) + folate <-> dihydrofolate(2-) + NAD(+) | intracellular | 1.5.1.3 | BINT_RS08535 | -
5,6,7,8-tetrahydrofolate:NAD+ oxidoreductase | H(+) + NADH(2-) + dihydrofolate(2-) <-> (6S)-5,6,7,8-tetrahydrofolate + NAD(+) | intracellular | 1.5.1.3 | BINT_RS08535 | -
5,6,7,8-tetrahydrofolate:NAD+ oxidoreductase | 2 H(+) + 2 NADH(2-) + folate <-> (6S)-5,6,7,8-tetrahydrofolate + 2 NAD(+) | intracellular | 1.5.1.3 | BINT_RS08535 | -
5,6,7,8-tetrahydrofolate:NADP+ oxidoreductase | H(+) + dihydrofolate(2-) + NADPH <-> NADP(+) + (6S)-5,6,7,8-tetrahydrofolate | intracellular | 1.5.1.3 | BINT_RS08535 | -
dihydrofolate:NADP+ oxidoreductase | H(+) + NADPH + folate <-> dihydrofolate(2-) + NADP(+) | intracellular | 1.5.1.3 | BINT_RS08535 | -
7,8-dihydropteroate:L-glutamate ligase (ADP-forming) | H(+) + dihydrofolate(2-) + ADP + phosphate <-> ATP + L-glutamate + 7,8-dihydropteroate | intracellular | 6.3.2.12, 6.3.2.17 | BINT_RS08630 | -
Tetrahydrofolyl-[Glu](n):L-glutamate gamma-ligase (ADP-forming) | Tetrahydrofolyl-[Glu](n) + ATP + L-glutamate <-> Tetrahydrofolyl-[Glu](n) + ADP + phosphate | intracellular | 6.3.2.17 | BINT_RS08630 | -
Tetrahydrofolate:L-glutamate gamma-ligase (ADP-forming) | ATP + (6S)-5,6,7,8-tetrahydrofolate + L-glutamate <-> a tetrahydrofolate-glutamate + ADP + phosphate | intracellular | 6.3.2.17 | BINT_RS08630 | -
5,6,7,8-tetrahydrofolate:NADP+ oxidoreductase | 2 H(+) + 2 NADPH + folate <-> 2 NADP(+) + (6S)-5,6,7,8-tetrahydrofolate | intracellular | 1.5.1.3 | BINT_RS08535 | -
2-Amino-4-hydroxy-6-(erythro-1,2,3-trihydroxypropyl) dihydropteridine triphosphate phosphohydrolase (alkaline optimum) | 3 H2O + 7,8-dihydroneopterin 3'-triphosphate(4-) <-> 2 H(+) + 3 phosphate + 7,8-dihydroneopterin | intracellular | 3.1.3.1 | BINT_RS02905 | -
GTP 8,9-lyase (cyclic pyranopterin monophosphate-forming) | H2O + GTP <-> diphosphate(3-) + cyclic pyranopterin monophosphate hydrate | intracellular | 4.1.99.18 | BINT_RS06860 or moaC | -

Subsystem: Folate biosynthesis